UMP biosynthesis via de novo pathway in Psychrosphaera saromensis

Class: Pyrimidine metabolism. Proteins placed by automatic annotation (unreviewed entries).

Sub-pathway: (S)-dihydroorotate from bicarbonate
Step 1 of 3: carbamoyl-phosphate synthase (glutamine-hydrolyzing) (EC 6.3.5.5); glutaminase (EC 3.5.1.2). Genes: carA (BTO11_16130, A0A2S7UZ66)
  hydrogencarbonate + L-glutamine + 2 ATP + H2O = carbamoyl phosphate + L-glutamate + 2 ADP + phosphate + 2 H(+) [RHEA:18633]
  L-glutamine + H2O = L-glutamate + NH4(+) [RHEA:15889]
Step 1 of 3: carbamoyl-phosphate synthase (glutamine-hydrolyzing) (EC 6.3.5.5); carbamoyl-phosphate synthase (ammonia) (EC 6.3.4.16). Genes: carB (BTO11_16125, A0A2S7UYG1)
  hydrogencarbonate + L-glutamine + 2 ATP + H2O = carbamoyl phosphate + L-glutamate + 2 ADP + phosphate + 2 H(+) [RHEA:18633]
  hydrogencarbonate + NH4(+) + 2 ATP = carbamoyl phosphate + 2 ADP + phosphate + 2 H(+) [RHEA:18029]
Step 2 of 3: aspartate carbamoyltransferase (EC 2.1.3.2). Genes: BTO11_00825 (A0A2S7US87)
  carbamoyl phosphate + L-aspartate = N-carbamoyl-L-aspartate + phosphate + H(+) [RHEA:20013]
Step 3 of 3: dihydroorotase (EC 3.5.2.3). Genes: pyrC (BTO11_13955, A0A2S7UZE4)
  (S)-dihydroorotate + H2O = N-carbamoyl-L-aspartate + H(+) [RHEA:24296]

Sub-pathway: orotate from (S)-dihydroorotate (quinone route)
Step 1 of 1: dihydroorotate dehydrogenase (quinone) (EC 1.3.5.2). Genes: pyrD (BTO11_14065, A0A2S7UZF2)
  (S)-dihydroorotate + a quinone = orotate + a quinol [RHEA:30187]

Sub-pathway: UMP from orotate
Step 1 of 2: orotate phosphoribosyltransferase (EC 2.4.2.10). Genes: pyrE (BTO11_05400, A0A2S7UT49)
  orotidine 5'-phosphate + diphosphate = orotate + 5-phospho-alpha-D-ribose 1-diphosphate [RHEA:10380]
Step 2 of 2: orotidine-5'-phosphate decarboxylase (EC 4.1.1.23). Genes: pyrF (BTO11_11685, A0A2S7UWV3)
  orotidine 5'-phosphate + H(+) = UMP + CO2 [RHEA:11596]
